MapMan bin: Chromatin organisation > post-translational histone modification > histone methylation > lysine methylation > class-I histone methyltransferase activities > PRC2 histone methylation complex > associated protein factors > chromatin-silencing modulator (ALP1)
Species: Arabidopsis thaliana
Database: MapMan bin assignment (MapMan store resource 532)
Identifier: 12.3.1.1.2.1.2.4
Parent bin: Chromatin organisation > post-translational histone modification > histone methylation > lysine methylation > class-I histone methyltransferase activities > PRC2 histone methylation complex > associated protein factors

Genes assigned to this bin (1):
- AT3G63270 (nuclease)
